# Phytohormone action > brassinosteroid

Organism: Acer truncatum
Source: MapMan bin assignment (PLAZA 5.0)

Phytohormone action > brassinosteroid > biosynthesis (6):
Atru.chr3.564 Atru.chr3.737 Atru.chr8.549 Atru.chr12.23 Atru.chr1.3679 Atru.chr8.2182

Phytohormone action > brassinosteroid > perception and signal transduction (25):
Atru.chr10.1527, Atru.chr11.988, Atru.chr13.157, Atru.chr13.1888, Atru.chr13.656, Atru.chr2.2045, Atru.chr2.2202, Atru.chr2.3907, Atru.chr3.3100, Atru.chr3.4046, Atru.chr3.516, Atru.chr4.397, Atru.chr4.748, Atru.chr5.1300, Atru.chr5.16, Atru.chr5.3503, Atru.chr5.467, Atru.chr6.1440, Atru.chr6.2766, Atru.chr6.2804, Atru.chr6.929, Atru.chr6.930, Atru.chr8.2114, Atru.chr8.2327, Atru.chr9.2252

Phytohormone action > brassinosteroid > conjugation and degradation (3):
- Atru.chr11.787
- Atru.chr7.1237
- Atru.chr7.2522

Identifier: 11.3
Parent bin: Phytohormone action
Child terms with annotated genes: Phytohormone action > brassinosteroid > biosynthesis (6); Phytohormone action > brassinosteroid > perception and signal transduction (25); Phytohormone action > brassinosteroid > conjugation and degradation (3)
